UMP biosynthesis via de novo pathway in Couchioplanes caeruleus subsp. caeruleus

Class: Pyrimidine metabolism. Proteins placed by automatic annotation (unreviewed entries).

Sub-pathway: (S)-dihydroorotate from bicarbonate
Step 1 of 3: carbamoyl-phosphate synthase (glutamine-hydrolyzing) (EC 6.3.5.5); glutaminase (EC 3.5.1.2). Genes: carA (BG844_24635, A0A1K0GL56)
  hydrogencarbonate + L-glutamine + 2 ATP + H2O = carbamoyl phosphate + L-glutamate + 2 ADP + phosphate + 2 H(+) [RHEA:18633]
  L-glutamine + H2O = L-glutamate + NH4(+) [RHEA:15889]
Step 1 of 3: carbamoyl-phosphate synthase (glutamine-hydrolyzing) (EC 6.3.5.5); carbamoyl-phosphate synthase (ammonia) (EC 6.3.4.16). Genes: carB (BG844_24640, A0A1K0FFZ2)
  hydrogencarbonate + L-glutamine + 2 ATP + H2O = carbamoyl phosphate + L-glutamate + 2 ADP + phosphate + 2 H(+) [RHEA:18633]
  hydrogencarbonate + NH4(+) + 2 ATP = carbamoyl phosphate + 2 ADP + phosphate + 2 H(+) [RHEA:18029]
Step 2 of 3: aspartate carbamoyltransferase (EC 2.1.3.2). Genes: pyrB (BG844_24625, A0A1K0G362)
  carbamoyl phosphate + L-aspartate = N-carbamoyl-L-aspartate + phosphate + H(+) [RHEA:20013]
Step 3 of 3: dihydroorotase (EC 3.5.2.3). Genes: pyrC (BG844_24630, A0A1K0GR58)
  (S)-dihydroorotate + H2O = N-carbamoyl-L-aspartate + H(+) [RHEA:24296]

Sub-pathway: orotate from (S)-dihydroorotate (quinone route)
Step 1 of 1: dihydroorotate dehydrogenase (quinone) (EC 1.3.5.2). Genes: pyrD (BG844_24645, A0A1K0GHL9)
  (S)-dihydroorotate + a quinone = orotate + a quinol [RHEA:30187]

Sub-pathway: UMP from orotate
Step 1 of 2: orotate phosphoribosyltransferase (EC 2.4.2.10). Genes: pyrE (BG844_21455, A0A1K0FHI3)
  orotidine 5'-phosphate + diphosphate = orotate + 5-phospho-alpha-D-ribose 1-diphosphate [RHEA:10380]
Step 2 of 2: orotidine-5'-phosphate decarboxylase (EC 4.1.1.23). Genes: pyrF (BG844_24655, A0A1K0FG86), pyrF (BG844_01510, A0A1K0GFA4)
  orotidine 5'-phosphate + H(+) = UMP + CO2 [RHEA:11596]
